Organism: Streptomyces palmae. Proteins placed by automatic annotation (unreviewed entries).

Member: maltokinase (EC 2.7.1.175). Genes: E4099_15315 (A0A4Z0H6N7)
  D-maltose + ATP = alpha-maltose 1-phosphate + ADP + H(+) [RHEA:31915]
Other members. Genes: glgB (E4099_27140, A0A4Z0GC11)

Pathway: glycogen biosynthesis (glycan biosynthesis) in Streptomyces palmae.
